Organism: Thermosyntropha lipolytica DSM 11003. Proteins placed by automatic annotation (unreviewed entries).

Member: glycine hydroxymethyltransferase (EC 2.1.2.1). Genes: glyA (SAMN02745221_01014, A0A1M5MTN0)
  (6R)-5,10-methylene-5,6,7,8-tetrahydrofolate + glycine + H2O = (6S)-5,6,7,8-tetrahydrofolate + L-serine [RHEA:15481]
Member: methylenetetrahydrofolate reductase (NADH) (EC 1.5.1.54); methylenetetrahydrofolate reductase [NAD(P)H] (EC 1.5.1.20). Genes: SAMN02745221_00846 (A0A1M5M6Z7)
  (6S)-5-methyl-5,6,7,8-tetrahydrofolate + NAD(+) = (6R)-5,10-methylene-5,6,7,8-tetrahydrofolate + NADH + H(+) [RHEA:19821]
Member: formate--tetrahydrofolate ligase (EC 6.3.4.3). Genes: fhs (SAMN02745221_01680, A0A1M5Q8W7)
  (6S)-5,6,7,8-tetrahydrofolate + formate + ATP = (6R)-10-formyltetrahydrofolate + ADP + phosphate [RHEA:20221]
Member: methylenetetrahydrofolate dehydrogenase (NADP(+)) (EC 1.5.1.5); methenyltetrahydrofolate cyclohydrolase (EC 3.5.4.9). Genes: folD (SAMN02745221_01008, A0A1M5MTD9), folD (SAMN02745221_02175, A0A1M5S722)
  (6R)-5,10-methylene-5,6,7,8-tetrahydrofolate + NADP(+) = (6R)-5,10-methenyltetrahydrofolate + NADPH [RHEA:22812]
  (6R)-5,10-methenyltetrahydrofolate + H2O = (6R)-10-formyltetrahydrofolate + H(+) [RHEA:23700]
Member: methenyltetrahydrofolate cyclohydrolase (EC 3.5.4.9); methylenetetrahydrofolate dehydrogenase (NADP(+)) (EC 1.5.1.5). Genes: folD (SAMN02745221_00665, A0A1M5LIQ9)
  (6R)-5,10-methenyltetrahydrofolate + H2O = (6R)-10-formyltetrahydrofolate + H(+) [RHEA:23700]
  (6R)-5,10-methylene-5,6,7,8-tetrahydrofolate + NADP(+) = (6R)-5,10-methenyltetrahydrofolate + NADPH [RHEA:22812]

Pathway: tetrahydrofolate interconversion (one-carbon metabolism) in Thermosyntropha lipolytica DSM 11003.
